Coenzyme metabolism > prenylquinone biosynthesis > solanesyl diphosphate synthase activities
Anthoceros agrestis, MapMan bin assignment (PLAZA 5.0)

Identifier: 7.8.2
Parent bin: Coenzyme metabolism > prenylquinone biosynthesis
Child terms with annotated genes: Coenzyme metabolism > prenylquinone biosynthesis > solanesyl diphosphate synthase activities > solanesyl diphosphate synthase (SPS1/2) (1); Coenzyme metabolism > prenylquinone biosynthesis > solanesyl diphosphate synthase activities > trans-long-chain prenyl diphosphate synthase (PPPS) (1)

Coenzyme metabolism > prenylquinone biosynthesis > solanesyl diphosphate synthase activities > solanesyl diphosphate synthase (SPS1/2) (1):
- AagrBONN_evm.TU.Sc2ySwM_228.153

Coenzyme metabolism > prenylquinone biosynthesis > solanesyl diphosphate synthase activities > trans-long-chain prenyl diphosphate synthase (PPPS) (1):
AagrBONN_evm.TU.Sc2ySwM_344.3945
